EMBL GEMs Herbidospora mongoliensis NBRC 105882: Carbohydrates and related molecules
Organism: Herbidospora mongoliensis NBRC 105882
12 reactions and 5 genes.
The model file names no subsystems; reactions are grouped by the subsystem or pathway that their identifiers have in BiGG, VMH, KEGG or MetaCyc, so a group may be only a fragment of its pathway.

1. Aldehyde dehydrogenase  propanal  NAD (ALDD3)
   H2O + NAD+ + Propanal => 2 H+ + NADH + Propionate (n-C3:0)  (cytosol)
   Genes: WP_066359880.1

2. Aldehyde dehydrogenase  aminoacetaldehyde  NAD (ALDD31_1)
   H2O + NAD+ + Aminoacetaldehyde => Glycine + H+ + NADH  (cytosol)
   Genes: WP_066359880.1

3. Aldehyde dehydrogenase  hexanal  NAD (ALDD6), EC 1.2.1.3, 1.2.1.36, 1.2.1.48
   H2O + NAD+ + Hexanal => 2 H+ + Hexanoate (n-C6:0) + NADH  (cytosol)
   Genes: WP_066359880.1

4. Beta glucosidase  cellobiose (BG_CELLB), EC 3.2.1.21, 3.2.1.74
   H2O + Cellobiose => 2 D-Glucose  (extracellular space)
   Genes: WP_066361595.1

5. Beta glucosidase  methyl alpha D glucoside (BG_MADG), EC 3.2.1.21
   H2O + Alpha Methyl D glucoside => D-Glucose + Methanol  (extracellular space)
   Genes: WP_066361595.1

6. Beta glucosidase (BG_MBDG), EC 3.2.1.21
   H2O + Beta Methylglucoside => D-Glucose + Methanol  (extracellular space)
   Genes: WP_066361595.1

7. Glyoxalate carboligase (GLXCBL), EC 4.1.1.47
   2 Glyoxylate + H+ => CO2 + 2 Hydroxy 3 oxopropanoate  (cytosol)
   Genes: WP_066361183.1

8. 2 hydroxy 3 oxopropionate reductase  NAD (HOXPRx), EC 1.1.1, 1.1.1.60
   (R)-Glycerate + NAD+ <=> H+ + NADH + 2 Hydroxy 3 oxopropanoate  (cytosol)

9. Inositol catabolic reactions  lumped (INSCR)
   ATP + 2-Inosose => ADP + Dihydroxyacetone phosphate + 2 H+ + Malonate semialdehyde  (cytosol)

10. Alpha N arabinofuranosidase (LAAF)
   3 H2O + Alpha L Arabinan => 3 L-Arabinose  (extracellular space)
   Genes: WP_066366848.1

11. Methyl cis aconitase (MCA)
   2-Methylcitrate <=> Methylisocitrate  (cytosol)

12. Salicin 6 phosphate glucohydrolase (S6PG), EC 3.2.1.86
   H2O + Salicin 6-phosphate => D-Glucose 6-phosphate + 2 Hydroxymethyl phenol  (cytosol)
   Genes: WP_066361595.1 or WP_066368445.1